N-acetylneuraminate degradation in Porphyromonas uenonis 60-3

Class: Amino-sugar metabolism. Proteins placed by automatic annotation (unreviewed entries).

Sub-pathway: D-fructose 6-phosphate from N-acetylneuraminate
Step 5 of 5: glucosamine-6-phosphate deaminase (EC 3.5.99.6). Genes: nagB (PORUE0001_0894, C2MDL5)
  alpha-D-glucosamine 6-phosphate + H2O = beta-D-fructose 6-phosphate + NH4(+) [RHEA:12172]
